Gene set: KEGG_PRE-RRNA-PROCESSING_PROTEIN_TSR3
Species: Populus trichocarpa
Database: PlantGSEA
Description: pre-rRNA-processing protein TSR3

Genes (1):
Potri.005G080300
